Organism: Vigna radiata
Source: PlantRegMap
Method: promoter scan with the factor's binding motif, no further support

Genes with the motif in their promoter (87):
Vradi08g08780, Vradi05g10550, Vradi0153s00210, Vradi08g00150, Vradi07g21890, Vradi06g10830, Vradi08g13290, Vradi08g01590, Vradi07g07630, Vradi07g12110, Vradi09g04280, Vradi01g00580, Vradi0399s00080, Vradi07g10080, Vradi0275s00140, Vradi0450s00080, Vradi11g02430, Vradi05g00570, Vradi0332s00190, Vradi07g29110, Vradi02g09430, Vradi05g19920, Vradi0222s00070, Vradi11g08860, Vradi0051s00350,
Vradi07g26120, Vradi01g14320, Vradi06g12080, Vradi05g09490, Vradi07g20470, Vradi11g05020, Vradi05g03030, Vradi08g15130, Vradi10g07290, Vradi03g06990, Vradi07g07410, Vradi06g11340, Vradi0007s00260, Vradi05g03650, Vradi05g19740, Vradi0051s00450, Vradi01g10530, Vradi08g20500, Vradi0353s00070, Vradi0153s00130, Vradi0269s00060, Vradi07g13440, Vradi08g23020, Vradi11g03080, Vradi05g18230,
Vradi07g18230, Vradi10g10310, Vradi08g11240, Vradi08g09300, Vradi07g26550, Vradi06g10670, Vradi10g05760, Vradi0246s00150, Vradi04g00070, Vradi01g02460, Vradi10g03470, Vradi01g09570, Vradi0371s00050, Vradi07g22070, Vradi07g17280, Vradi08g12520, Vradi0369s00040, Vradi05g21250, Vradi10g03830, Vradi08g06640, Vradi0230s00050, Vradi0427s00020, Vradi07g15310, Vradi10g08830, Vradi03g02650,
Vradi09g01400, Vradi03g02940, Vradi09g05440, Vradi10g00470, Vradi06g05440, Vradi0169s00150, Vradi05g10120, Vradi07g31140, Vradi10g03330, Vradi05g19400, Vradi0349s00080, Vradi11g01160

Regulon: Vradi11g04420 targets
